Cholesterol biosynthesis II (via 24,25-dihydrolanosterol)

Organism: Triticum spelta subsp. spelta
Source: Plant Reactome R-TSP-1119286; GO: obsolete cholesterol biosynthetic process via 24,25-dihydrolanosterol (GO:0033488)

Inferred computationally, by protein orthology, from the curated rice pathway; names of forms and residue numbers follow that pathway's proteins.

Parent pathway: Fatty acid and lipid metabolism

Steps, following the curated links (steps without a link are placed after those that make their inputs):

Step 1: 4,4-dimethyl-5alpha-cholesta-8-en-3-beta-ol+O2+NAD(P)H->4alpha-hydroxymethyl-4beta-methyl-5alpha-cholesta-8-en-3beta-ol+H2O+NAD(P)+
4,4-dimethyl-5alpha-cholesta-8-en-3-beta-ol + O2 + NAD(P)H => 4alpha-hydroxymethyl-4beta-methyl-5alpha-cholesta-8-en-3beta-ol + H2O + NAD(P)+
Location: cytosol
Catalysed by: Homologues of fatty acid hydroxylase (LOC_OS11G48020.1), C-4 methylsterol oxidase activity (EC 1.14.18.9)
Where:
  NAD(P)H = any of NADH, NADPH
  NAD(P)+ = any of NAD+, NADP+
  Homologues of fatty acid hydroxylase (LOC_OS11G48020.1) = any of TraesTSP4B01G147600, TraesTSP4A01G187000, TraesTSP4D01G141100
Next: step 2

Step 2: 4alpha-hydroxymethyl-4beta-methyl-5alpha-cholesta-8-en-3beta-ol+O2+NAD(P)H->4alpha-formyl-4beta-methyl-5alpha-cholesta-8-en-3beta-ol+H2O+NAD(P)+
4alpha-hydroxymethyl-4beta-methyl-5alpha-cholesta-8-en-3beta-ol + O2 + NAD(P)H => 4alpha-formyl-4beta-methyl-5alpha-cholesta-8-en-3beta-ol + H2O + NAD(P)+
Location: cytosol
Catalysed by: Homologues of fatty acid hydroxylase (LOC_OS11G48020.1), C-4 methylsterol oxidase activity (EC 1.14.18.9)
Next: step 3

Step 3: 4alpha-formyl-4beta-methyl-5alpha-cholesta-8-en-3beta-ol+O2+NAD(P)H->4alpha-carboxy-4beta-methyl-5alpha-cholesta-8-en-3beta-ol+H2O+NAD(P)+
4alpha-formyl-4beta-methyl-5alpha-cholesta-8-en-3beta-ol + O2 + NAD(P)H => 4alpha-carboxy-4beta-methyl-5alpha-cholesta-8-en-3beta-ol + H2O + NAD(P)+
Location: cytosol
Catalysed by: Homologues of fatty acid hydroxylase (LOC_OS11G48020.1), C-4 methylsterol oxidase activity (EC 1.14.18.9)

Step 4: 4alpha-methyl-cholesta-8-enol+O2+NAD(P)H->4alpha-hydroxymethyl-5alpha-cholesta-8-en-3beta-ol+H2O+NAD(P)+
4alpha-methyl-cholesta-8-enol + O2 + NAD(P)H => 4alpha-hydroxymethyl-5alpha-cholesta-8-en-3beta-ol + H2O + NAD(P)+
Location: cytosol
Catalysed by: Homologues of fatty acid hydroxylase (LOC_OS11G48020.1), C-4 methylsterol oxidase activity (EC 1.14.18.9)
Next: step 5

Step 5: 4alpha-hydroxymethyl-5alpha-cholesta-8-en-3beta-ol+O2+NAD(P)H->4alpha-formyl-5alpha-cholesta-8-en-3beta-ol+H2O+NAD(P)+
4alpha-hydroxymethyl-5alpha-cholesta-8-en-3beta-ol + O2 + NAD(P)H => 4alpha-formyl-5alpha-cholesta-8-en-3beta-ol + H2O + NAD(P)+
Location: cytosol
Catalysed by: Homologues of fatty acid hydroxylase (LOC_OS11G48020.1), C-4 methylsterol oxidase activity (EC 1.14.18.9)
Next: step 6

Step 6: 4alpha-formyl-5alpha-cholesta-8-en-3beta-ol+O2+NAD(P)H->4alpha-carboxy-5alpha-cholesta-8-en-3beta-ol+H2O+NAD(P)+
4alpha-formyl-5alpha-cholesta-8-en-3beta-ol + O2 + NAD(P)H => 4alpha-carboxy-5alpha-cholesta-8-en-3beta-ol + H2O + NAD(P)+
Location: cytosol
Catalysed by: Homologues of fatty acid hydroxylase (LOC_OS11G48020.1), C-4 methylsterol oxidase activity (EC 1.14.18.9)

Step 7: Farnesyl-diphosphate farnesyltransferase
FAPP => PPi + PSQPP
Location: cytosol
Catalysed by: Homologues of squalene synthetase (LOC_OS03G59040.1), obsolete farnesyl-diphosphate farnesyltransferase activity (EC 2.5.1.21)
Where:
  FAPP = 2-trans,6-trans-farnesyl diphosphate(3-)
  PSQPP = presqualene diphosphate
  Homologues of squalene synthetase (LOC_OS03G59040.1) = any of TraesTSP5A01G478800, TraesTSP5D01G503000, TraesTSP5D01G037700, TraesTSP5B01G507200
Next: step 8

Step 8: presqualene diphosphate+NAD(P)H->squalene+NAD(P)++diphosphate
PSQPP + NAD(P)H => SQNE + NAD(P)+ + PPi
Location: cytosol
Catalysed by: Homologues of squalene synthetase (LOC_OS03G59040.1), obsolete farnesyl-diphosphate farnesyltransferase activity (EC 2.5.1.21)
Where:
  SQNE = squalene

Step 9: zymostenol->lathosterol
ZSOL => lathosterol
Location: cytosol
Catalysed by: Homologues of 3-beta-hydroxysteroid-Delta-isomerase (LOC_OS01G01369.1), cholestenol delta-isomerase activity (EC 5.3.3.5)
Where:
  ZSOL = zymosterol
  lathosterol = 5alpha-cholest-7-en-3beta-ol
  Homologues of 3-beta-hydroxysteroid-Delta-isomerase (LOC_OS01G01369.1) = any of TraesTSP3D01G093300, TraesTSP7D01G078700, TraesTSP3A01G085900, TraesTSP3B01G113300

Participating genes (11): TraesTSP3A01G085900, TraesTSP3B01G113300, TraesTSP3D01G093300, TraesTSP4A01G187000, TraesTSP4B01G147600, TraesTSP4D01G141100, TraesTSP5A01G478800, TraesTSP5B01G507200, TraesTSP5D01G037700, TraesTSP5D01G503000, TraesTSP7D01G078700